Folate biosynthesis - Gordonia otitidis
KEGG pathway goi00790
Organism: Gordonia otitidis (Prokaryotes > Bacteria > Actinomycetota > Gordonia)
Derived from the reference map by orthology, which does not show that the pathway is active here.
Class: Metabolism > Metabolism of cofactors and vitamins

[Tetrahydrofolate biosynthesis, GTP => THF (module M00126, complete in this genome)]
1. GTP => Formamidopyrimidine nucleoside triphosphate. GTP + H2O <=> Formamidopyrimidine nucleoside triphosphate (R00428, EC 3.5.4.16). Catalysed by GTP cyclohydrolase IA: folE (LK459_13550).
2. Formamidopyrimidine nucleoside triphosphate => 2,5-Diaminopyrimidine nucleoside triphosphate. Formamidopyrimidine nucleoside triphosphate + H2O <=> 2,5-Diaminopyrimidine nucleoside triphosphate + Formate (R05046, EC 3.5.4.16). Catalysed by GTP cyclohydrolase IA: folE.
3. 2,5-Diaminopyrimidine nucleoside triphosphate <=> 2,5-Diamino-6-(5'-triphosphoryl-3',4'-trihydroxy-2'-oxopentyl)-amino-4-oxopyrimidine (R05048, EC 3.5.4.16). Catalysed by GTP cyclohydrolase IA: folE.
4. 2,5-Diamino-6-(5'-triphosphoryl-3',4'-trihydroxy-2'-oxopentyl)-amino-4-oxopyrimidine => 7,8-Dihydroneopterin 3'-triphosphate. 7,8-Dihydroneopterin 3'-triphosphate + H2O <=> 2,5-Diamino-6-(5'-triphosphoryl-3',4'-trihydroxy-2'-oxopentyl)-amino-4-oxopyrimidine (R04639, EC 3.5.4.16). Catalysed by GTP cyclohydrolase IA: folE.
5. 7,8-Dihydroneopterin 3'-triphosphate => Dihydroneopterin phosphate. Reaction R04638. No gene is listed for this step.
6. Dihydroneopterin phosphate => 7,8-Dihydroneopterin. Reaction R04621. No gene is listed for this step.
  Alternative to steps 5-6: 7,8-Dihydroneopterin 3'-triphosphate => 7,8-Dihydroneopterin. 7,8-Dihydroneopterin 3'-triphosphate + 3 H2O <=> 7,8-Dihydroneopterin + 3 Orthophosphate (R04620, EC 3.1.3.1). Catalysed by alkaline phosphatase: phoA (LK459_21195); alkaline phosphatase D: LK459_02435, LK459_13460.
7. 7,8-Dihydroneopterin => 6-(Hydroxymethyl)-7,8-dihydropterin. 7,8-Dihydroneopterin <=> Glycolaldehyde + 6-(Hydroxymethyl)-7,8-dihydropterin (R03504, EC 4.1.2.25). Catalysed by 7,8-dihydroneopterin aldolase/epimerase/oxygenase: folB (LK459_13560).
8. 6-(Hydroxymethyl)-7,8-dihydropterin => 6-Hydroxymethyl-7,8-dihydropterin diphosphate. ATP + 6-(Hydroxymethyl)-7,8-dihydropterin <=> AMP + 6-Hydroxymethyl-7,8-dihydropterin diphosphate (R03503, EC 2.7.6.3). Catalysed by 2-amino-4-hydroxy-6-hydroxymethyldihydropteridine diphosphokinase: folK (LK459_13565).
9. From the product of step 7: 6-(Hydroxymethyl)-7,8-dihydropterin => Dihydropteroate. 6-(Hydroxymethyl)-7,8-dihydropterin + 4-Aminobenzoate <=> Dihydropteroate + H2O (R03066, EC 2.5.1.15). Catalysed by dihydropteroate synthase: folP (LK459_13555), folP (LK459_17835).
10. From the product of step 8: 6-Hydroxymethyl-7,8-dihydropterin diphosphate => Dihydropteroate. 6-Hydroxymethyl-7,8-dihydropterin diphosphate + 4-Aminobenzoate <=> Diphosphate + Dihydropteroate (R03067, EC 2.5.1.15). Catalysed by dihydropteroate synthase: folP.
11. Dihydropteroate => Dihydrofolate. ATP + Dihydropteroate + L-Glutamate <=> ADP + Orthophosphate + Dihydrofolate (R02237, EC 6.3.2.12, 6.3.2.17). Catalysed by dihydrofolate synthase / folylpolyglutamate synthase: LK459_00465.
12. Dihydrofolate <=> Tetrahydrofolate. Tetrahydrofolate + NAD+ <=> Dihydrofolate + NADH + H+ (R00936, EC 1.5.1.3). Catalysed by dihydrofolate reductase: LK459_22965. Alternatively: Tetrahydrofolate + NADP+ <=> Dihydrofolate + NADPH + H+ (R00939, EC 1.5.1.3). Catalysed by dihydrofolate reductase: LK459_22965.

[Molybdenum cofactor biosynthesis, GTP => molybdenum cofactor (module M00880, partly present)]
1. GTP => (8S)-3',8-Cyclo-7,8-dihydroguanosine 5'-triphosphate. GTP + S-Adenosyl-L-methionine + Reduced acceptor <=> (8S)-3',8-Cyclo-7,8-dihydroguanosine 5'-triphosphate + 5'-Deoxyadenosine + L-Methionine + Acceptor (R09394, EC 4.1.99.22). Catalysed by GTP 3',8-cyclase: moaA (LK459_04450).
2. (8S)-3',8-Cyclo-7,8-dihydroguanosine 5'-triphosphate => Precursor Z. (8S)-3',8-Cyclo-7,8-dihydroguanosine 5'-triphosphate + H2O <=> Precursor Z + Diphosphate (R11372, EC 4.6.1.17). Catalysed by cyclic pyranopterin monophosphate synthase: moaC (LK459_04475).
3. Precursor Z => Molybdopterin. Precursor Z + 2 Thiocarboxy-[sulfur-carrier protein] <=> Molybdopterin + 2 Sulfur-carrier protein (R09395, EC 2.8.1.12). Catalysed by molybdopterin synthase catalytic subunit: LK459_04465.
4. Molybdopterin => Adenylated molybdopterin. Reaction R09726. No gene is listed for this step.
5. Adenylated molybdopterin => Molybdoenzyme molybdenum cofactor. Adenylated molybdopterin + Molybdate <=> Molybdoenzyme molybdenum cofactor + AMP + H2O (R09735, EC 2.10.1.1). Catalysed by molybdopterin molybdotransferase: LK459_03555, LK459_06205.

[Further reactions]
  GTP => 2,5-Diamino-6-(5-phospho-D-ribosylamino)pyrimidin-4(3H)-one. GTP + 4 H2O <=> Formate + 2,5-Diamino-6-(5-phospho-D-ribosylamino)pyrimidin-4(3H)-one + 2 Orthophosphate (R00425, EC 3.5.4.25). Catalysed by 3,4-dihydroxy 2-butanone 4-phosphate synthase / GTP cyclohydrolase II: LK459_12640, LK459_22070.
  7,8-Dihydroneopterin => 7,8-Dihydroxanthopterin. 7,8-Dihydroneopterin + Oxygen <=> 7,8-Dihydroxanthopterin + Formate + Glycolaldehyde (R11037, EC 1.13.11.81). Catalysed by 7,8-dihydroneopterin aldolase/epimerase/oxygenase: folB.
  7,8-Dihydroneopterin <=> 7,8-Dihydromonapterin (R11073, EC 5.1.99.8). Catalysed by 7,8-dihydroneopterin aldolase/epimerase/oxygenase: folB.
  Dihydrofolate <=> Folate. Dihydrofolate + NAD+ <=> Folate + NADH + H+ (R02235, EC 1.5.1.3). Catalysed by dihydrofolate reductase: LK459_22965.
  Folate => Tetrahydrofolate. Tetrahydrofolate + 2 NAD+ <=> Folate + 2 NADH + 2 H+ (R00937, EC 1.5.1.3). Catalysed by dihydrofolate reductase: LK459_22965.
  Tetrahydrofolate <=> THF-L-glutamate. ATP + Tetrahydrofolate + L-Glutamate <=> ADP + Orthophosphate + THF-L-glutamate (R00942, EC 6.3.2.17). Catalysed by dihydrofolate synthase / folylpolyglutamate synthase: LK459_00465.
  Folate => Tetrahydrofolate. Tetrahydrofolate + 2 NADP+ <=> Folate + 2 NADPH + 2 H+ (R00940, EC 1.5.1.3). Catalysed by dihydrofolate reductase: LK459_22965.
  Dihydrofolate <=> Folate. Dihydrofolate + NADP+ <=> Folate + NADPH + H+ (R02236, EC 1.5.1.3). Catalysed by dihydrofolate reductase: LK459_22965.
  4a-Hydroxytetrahydrobiopterin => Dihydrobiopterin. 4a-Hydroxytetrahydrobiopterin <=> Dihydrobiopterin + H2O (R04734, EC 4.2.1.96). Catalysed by 4a-hydroxytetrahydrobiopterin dehydratase: LK459_06470.
  7,8-Dihydrobiopterin => Tetrahydrobiopterin. Tetrahydrobiopterin + NADP+ <=> 7,8-Dihydrobiopterin + NADPH + H+ (R11765, EC 1.5.1.3). Catalysed by dihydrofolate reductase: LK459_22965.
  Molybdoenzyme molybdenum cofactor => Guanylyl molybdenum cofactor. Molybdoenzyme molybdenum cofactor + GTP <=> Guanylyl molybdenum cofactor + Diphosphate (R11581, EC 2.7.7.77). Catalysed by molybdenum cofactor guanylyltransferase: LK459_00475.
  Chorismate => 4-Amino-4-deoxychorismate. Chorismate + L-Glutamine <=> 4-Amino-4-deoxychorismate + L-Glutamate (R01716, EC 2.6.1.85). Catalysed by para-aminobenzoate synthetase component II: LK459_09255; para-aminobenzoate synthetase component I: LK459_03385.
  4-Amino-4-deoxychorismate => 4-Aminobenzoate. 4-Amino-4-deoxychorismate <=> 4-Aminobenzoate + Pyruvate (R05553, EC 4.1.3.38). Catalysed by 4-amino-4-deoxychorismate lyase: LK459_04950.
  THF-polyglutamate <=> THF-polyglutamate. ATP + THF-polyglutamate(n) + L-Glutamate <=> ADP + Orthophosphate + THF-polyglutamate(n+1) (R04241, EC 6.3.2.17). Catalysed by dihydrofolate synthase / folylpolyglutamate synthase: LK459_00465.

[Modules complete in this genome]
  Tetrahydrofolate biosynthesis, GTP => THF (M00126)
